D-glycero-D-manno-heptose 7-phosphate biosynthesis in Helicobacter canis NCTC 12740

Class: Carbohydrate biosynthesis. Proteins placed by automatic annotation (unreviewed entries).

Sub-pathway: D-glycero-alpha-D-manno-heptose 7-phosphate and D-glycero-beta-D-manno-heptose 7-phosphate from sedoheptulose 7-phosphate
Step 1 of 1: D-sedoheptulose-7-phosphate isomerase (EC 5.3.1.28). Genes: gmhA (HMPREF2087_01325, V8CJL7)
  2 D-sedoheptulose 7-phosphate = D-glycero-alpha-D-manno-heptose 7-phosphate + D-glycero-beta-D-manno-heptose 7-phosphate [RHEA:27489]
